Pathway: Mannose type O-glycan biosynthesis - Mycolicibacterium celeriflavum
KEGG pathway mcee00515
Organism: Mycolicibacterium celeriflavum (Prokaryotes > Bacteria > Actinomycetota > Mycolicibacterium)
The steps and any description are KEGG's general ones. This genome's genes are matched to them by orthology.
Only part of this genome's gene assignments is listed here.
Class: Metabolism > Glycan biosynthesis and metabolism

Biosynthesis of mammalian O-mannosyl glycans is initiated by the transfer of mannose from mannose-P-Dol to serine or threonine residue, followed by extensions with N-acetylglucosamine (GlcNAc) and galactose (Gal) to generate core M1, M2 and M3 glycans. Core M1 and M2 glycans can then be further attached by fucose residues, sialic acid terminals and sulfatded glucuroinc acid terminals. Core M3 glycan is involved in the synthesis of alpha-dystroglycan, a heavily glycosylated protein found in muscle and brain tissues. Core M3 glycan contains a tandem repeat of ribitol 5-phosphate (Rbo5P) and -alpha3-GlcA-beta3-Xyl- repeating structures. Defects of genes encoding core glycans and modified core M3 glycans are associated with various congenital diseases, such as muscular dystrophies caused by reduced O-mannosylation of alpha-dystroglycan in skeletal muscles.

Reactions:
- Dolichyl phosphate D-mannose + [Protein]-L-serine => (Man)1 (Ser/Thr)1. Dolichyl phosphate D-mannose + [Protein]-L-serine <=> Dolichyl phosphate + G13027 (R07620, EC 2.4.1.109). Catalysed by dolichyl-phosphate-mannose-protein mannosyltransferase: MCEL_42680.
